D-glucarate degradation in Donghicola eburneus

Class: Carbohydrate acid metabolism. Proteins placed by automatic annotation (unreviewed entries).

Sub-pathway: 2,5-dioxopentanoate from D-glucarate
Step 2 of 2: 5-dehydro-4-deoxyglucarate dehydratase (EC 4.2.1.41). Genes: KARMA_1161 (A0A1M4MYX1)
  5-dehydro-4-deoxy-D-glucarate + H(+) = 2,5-dioxopentanoate + CO2 + H2O [RHEA:24608]
